Proteoglycan biosynthesis
Bos taurus pathway, WikiPathways WP4784
This pathway was inferred from Homo sapiens pathway WP4784.gpml (WP4784_r137911) with a 94.0% conversion rate.
Classified as: multiple epiphyseal dysplasia 7; trichorhinophalangeal syndrome type I; diastrophic dysplasia; classic metabolic pathway; atelosteogenesis; brachyolmia; achondrogenesis type IB; Desbuquois dysplasia; multiple epiphyseal dysplasia 4; hereditary multiple exostoses

Proteoglycan (PG) synthesis is a complex mechanism that can be divided in four main steps. Core protein synthesis occurs in the rough endoplasmic reticulum (RER). Once PG core protein has been synthesized, it moves from the RER to the Golgi apparatus where the first sugar of glycosaminoalycan (GAG) chain is added on Ser residues. GAG synthesis continues by glycosyltransferases that transfer sugar moieties from UDP-sugars to GAG chains. UDP-sugars are synthesized in the cytoplasm and are translocated in the Golgi apparatus by an antiporter with UMP. Then UDP, the by-product of glycosyltransferase reactions, is hydrolyzed to UMP and phosphate by calcium activated nucleotidase 1 (CANT1). Chondroitin, dermatan and heparan sulfate synthesis starts on a Ser residue of the PG core protein with the formation of a tetrasaccharide linkage region composed of a xylose (Xyl), two galactoses (Gal) and a glucuronic acid (GlcUA). After tetrasaccharide synthesis, GAG chain elongation continues through the binding of specific saccharides defining chondroitin sulfate, dermatan sulfate and heparan sulfate. Specific enzymes are involved in this process and mutations in their gene cause different types of skeletal dysplasia (indicated in red boxes). The third step is GAG sulfation.  Sulfate enters in cells through the SLC26A2 transporter and it is activated to 30-phosphoadenosine 50-phosphosulfate (PAPS) by PAPS synthase (PAPSS) in the cytosol. Through a PAPS transporter (PAPST), PAPS moves to Golgi apparatus where it is used as sulfate donor by sulfotransferases to sulfate GAGs. This reaction also produces phosphoadenosine phosphate (PAP), that is hydrolyzed into AMP and phosphate by a Golgi resident phosphoadenosine phosphate phosphatase (gPAPP). Once synthesized, PGs are secreted in extracellular space.

Sulfation of GAGs is an important step in PG synthesis determining PG properties. Inorganic sulfate enters in cells through a sulfate/chloride antiporter named SLC26A2, but a small amount of sulfate could be derived from sulfur-containing amino acid metabolism. To be used by Golgi sulfotransferases, sulfate is activated to 30-phosphoadenosine 50-phosphosulfate (PAPS), the universal sulfate donor, by PAPS synthase (PAPSS2). The by-product of sulfotransferase reactions, phosphoadenosine phosphate (PAP), is hydrolyzed by a Golgi resident phosphoadenosine phosphate phosphatase (gPAPP) in order to prevent feedback inhibition of these reactions.

Linked with a dotted arrow to the GeneProduct nodes are skeletal dysplasias caused by mutation in the respective gene.

For further details, see Paganini et al.

How the pathway is wired:
- CANT1 [golgi apparatus] leads to OMIM:617719 Epiphyseal dysplasia, multiple, 7; OMIM:251450 Desbuquois dysplasia 1 (dashed line)
- UDP [golgi apparatus] is converted to PO4(.2-) [golgi apparatus] (catalysed by CANT1 [golgi apparatus])
- UDP [golgi apparatus] is converted to UMP [golgi apparatus] (catalysed by CANT1 [golgi apparatus])
- Proteoglycan core synthesized in rough endoplasmic reticulum [endoplasmic reticulum] leads to PG core protein
- PG core protein + UDP xylose [golgi apparatus] -- Xylose [golgi apparatus] + UDP [golgi apparatus] (catalysed by (XYLT1, XYLT2); PMID 26582078, 25126564)
- Xylose [golgi apparatus] + UDP galactose [golgi apparatus] -- Galactose [golgi apparatus] + UDP [golgi apparatus] (catalysed by B4GALT7 [golgi apparatus]; PMID 26582078, 25126564)
- Galactose [golgi apparatus] + UDP galactose [golgi apparatus] -- Galactose [golgi apparatus] + UDP [golgi apparatus] (catalysed by B3GALT6 [golgi apparatus]; PMID 26582078, 25126564)
- Galactose [golgi apparatus] + Uridine diphosphate glucuronic acid [golgi apparatus] -- D-glucuronic acid [golgi apparatus] + UDP [golgi apparatus] (catalysed by B3GAT3 [golgi apparatus]; PMID 26582078, 25126564)
- D-glucuronic acid [golgi apparatus] leads to GlcUA-Gal-Gal-Xyl-protein
- GlcUA-Gal-Gal-Xyl-protein -- N-Acetylgalactosamine [golgi apparatus] (catalysed by CSGALNACT1 [golgi apparatus]; PMID 17253960, 18316376, 12716890, 11514575, 11788602, 12446672)
- N-Acetylgalactosamine [golgi apparatus] -- D-glucuronic acid [golgi apparatus] (catalysed by CHSY1 [golgi apparatus])
- D-glucuronic acid [golgi apparatus] -- N-Acetylgalactosamine [golgi apparatus] (catalysed by CHSY1 [golgi apparatus])
- N-Acetylgalactosamine [golgi apparatus] leads to Glycosylated proteoglycan [golgi apparatus]
- Glycosylated proteoglycan [golgi apparatus] leads to Sulfation of proteoglycan [golgi apparatus]
- Sulfation of proteoglycan [golgi apparatus] leads to Newly synthesized proteoglycan [golgi apparatus]
- Newly synthesized proteoglycan [golgi apparatus] leads to Newly synthesized proteoglycan (PMID 26308067, 26327396)
- N-Acetylgalactosamine [golgi apparatus] -- L-Iduronic acid [golgi apparatus] (catalysed by CHSY1 [golgi apparatus])
- L-Iduronic acid [golgi apparatus] -- N-Acetylgalactosamine [golgi apparatus] (catalysed by CHSY1 [golgi apparatus])
- GlcUA-Gal-Gal-Xyl-protein -- N-acetylglucosamines [golgi apparatus] (catalysed by EXTL3 [golgi apparatus]; PMID 25126564)
- N-acetylglucosamines [golgi apparatus] -- D-glucuronic acid [golgi apparatus] (catalysed by (EXT2, EXT1); PMID 25126564)
- D-glucuronic acid [golgi apparatus] -- N-acetylglucosamines [golgi apparatus] (catalysed by (EXT2, EXT1); PMID 25126564)
- N-acetylglucosamines [golgi apparatus] leads to Glycosylated proteoglycan [golgi apparatus]
- CSGALNACT1 [golgi apparatus] leads to OMIM:616615 CSGALNACT1 deficiency (joint dislocations and mild skeletal dysplasia) [golgi apparatus] (dashed line)
- CHSY1 [golgi apparatus] leads to OMIM:605282 Temtamy preaxial brachydactyly syndrome [golgi apparatus] (dashed line)
- B4GALT7 [golgi apparatus] leads to OMIM:130070 Ehlers-Danlos syndrome, spondylodysplastic type, 1 [golgi apparatus] (dashed line)
- B3GAT3 [golgi apparatus] leads to OMIM:245600 Multiple joint dislocations, short stature, and craniofacial dysmorphism with or without congenital heart defects [golgi apparatus] (dashed line)
- B3GALT6 [golgi apparatus] leads to OMIM:271640 Spondyloepimetaphyseal dysplasia with joint laxity, type 1, with or without fractures [golgi apparatus] (dashed line)
- XYLT1 [golgi apparatus] leads to OMIM:615777 Desbuquois dysplasia 2 [golgi apparatus] (dashed line)
- XYLT2 [golgi apparatus] leads to OMIM:605822 Spondyloocular syndrome [golgi apparatus] (dashed line)
- (EXT2, EXT1) leads to OMIM:150230 Trichorhinophalangeal syndrome, type II; OMIM:133700 Exostoses, multiple, type I (dashed line)
- EXTL3 [golgi apparatus] leads to OMIM:617425 Immunoskeletal dysplasia with neurodevelopmental abnormalities [golgi apparatus] (dashed line)
- Sulfur-containing amino acid metabolism leads to Sulfate ion (SO42-)
- Sulfate ion (SO42-) is converted to PAPS (catalysed by PAPSS2)
- PAPS -- PAPS [golgi apparatus] (catalysed by SLC35B3, SLC35B2; PMID 12716889, 16492677)
- PAPS [golgi apparatus] is converted to Phosphoadenosine phosphate [golgi apparatus] (catalysed by CHST14 [golgi apparatus], CHST3 [golgi apparatus])
- Phosphoadenosine phosphate [golgi apparatus] is converted to ADENOSINE MONOPHOSPHATE [golgi apparatus] (catalysed by BPNT2 [golgi apparatus]; PMID 18695242)
- PAPSS2 leads to OMIM:612847 Brachyolmia type 4 with mild epiphyseal and metaphyseal changes (dashed line)
- Sulfate ion (SO42-) -- Sulfate ion (SO42-) (catalysed by SLC26A2; PMID 1978318)
- SLC26A2 leads to OMIM:600972 Achondrogenesis, type IB; OMIM:256050 Atelosteogenesis, type II; OMIM:222600 Diastrophic dysplasia; OMIM:226900 Epiphyseal dysplasia, multiple, 4 (dashed line)
- Chloride -- Chloride (catalysed by SLC26A2; PMID 1978318)
- BPNT2 [golgi apparatus] leads to OMIM:614078 Chondrodysplasia with joint dislocations, gPAPP Type [golgi apparatus] (dashed line)
- CHST14 [golgi apparatus] leads to OMIM:601776 Ehlers-Danlos syndrome, musculocontractural type, 1 [golgi apparatus] (dashed line)
- CHST3 [golgi apparatus] leads to OMIM:143095 Spondyloepiphyseal dysplasia with congenital joint dislocations [golgi apparatus] (dashed line)

Members (18): CSGALNACT1, SLC35B2, B3GALT6, BPNT2, B4GALT7, CHSY1, PAPSS2, EXT2, XYLT1, CHST3, SLC26A2, XYLT2, EXTL3, B3GAT3, CHST14, SLC35B3, EXT1, CANT1

Compounds: UDP xylose (CHEBI:16082), PAPS (CHEBI:17980), Sulfate ion (SO42-) (CHEBI:16189), Uridine diphosphate glucuronic acid (CHEBI:17200), Xylose (CHEBI:18222), PO4(.2-) (CHEBI:29932), Galactose (CHEBI:28260), UDP (CHEBI:17659), Chloride (CHEBI:17996), UMP (CHEBI:16695), Phosphoadenosine phosphate (CHEBI:17985), ADENOSINE MONOPHOSPHATE (CHEBI:16027), D-glucuronic acid (CHEBI:4178), N-Acetylgalactosamine (CHEBI:28800), UDP galactose (CHEBI:18307), N-acetylglucosamines (CHEBI:59640), L-Iduronic acid (CHEBI:24769)

Diagram labels: Golgi apparatus; Cytoplasm; Extracellular space
References:
- Hästbacka J et al. (1990) Diastrophic dysplasia gene maps to the distal long arm of chromosome 5. Proc Natl Acad Sci U S A. PMID 1978318
- Kitagawa H et al. (2001) Molecular cloning and expression of a human chondroitin synthase. J Biol Chem. PMID 11514575
- Kamiyama S et al. (2006) Molecular cloning and characterization of a novel 3'-phosphoadenosine 5'-phosphosulfate transporter, PAPST2. J Biol Chem. PMID 16492677
- Kitagawa H et al. (2003) Molecular cloning of a chondroitin polymerizing factor that cooperates with chondroitin synthase for chondroitin polymerization. J Biol Chem. PMID 12716890
- Prydz K (2015) Determinants of Glycosaminoglycan (GAG)Structure. Biomolecules. PMID 26308067
- Mizumoto S et al. (2015) Mutations in Biosynthetic Enzymes for the Protein Linker Region of Chondroitin/Dermatan/Heparan Sulfate Cause Skeletal and Skin Dysplasias. Biomed Res Int. PMID 26582078
- Sato T et al. (2003) Differential roles of two N-acetylgalactosaminyltransferases, CSGalNAcT-1, and a novel enzyme, CSGalNAcT-2. Initiation and elongation in synthesis of chondroitin sulfate. J Biol Chem. PMID 12446672
- Frederick JP et al. (2008) A role for a lithium-inhibited Golgi nucleotidase in skeletal development and sulfation. Proc Natl Acad Sci U S A. PMID 18695242
- Mizumoto S et al. (2014) Human genetic disorders and knockout mice deficient in glycosaminoglycan. Biomed Res Int. PMID 25126564
- Mihov D et al. (2015) Glycosaminoglycans: Sorting determinants in intracellular protein traffic. Int J Biochem Cell Biol. PMID 26327396
- Paganini C et al. (2019) Bone and connective tissue disorders caused by defects in glycosaminoglycan biosynthesis: a panoramic view. FEBS J. PMID 31286677
- Kamiyama S et al. (2003) Molecular cloning and identification of 3'-phosphoadenosine 5'-phosphosulfate transporter. J Biol Chem. PMID 12716889
- Izumikawa T et al. (2008) Identification of chondroitin sulfate glucuronyltransferase as chondroitin synthase-3 involved in chondroitin polymerization: chondroitin polymerization is achieved by multiple enzyme complexes consisting of chondroitin synthase family members. J Biol Chem. PMID 18316376
- Vynios DH (2014) Metabolism of cartilage proteoglycans inhealth and disease. Biomed Res Int. PMID 25105124
- Izumikawa T et al. (2007) Involvement of chondroitin sulfate synthase-3 (chondroitin synthase-2) in chondroitin polymerization through its interaction with chondroitin synthase-1 or chondroitin-polymerizing factor. Biochem J. PMID 17253960
- Uyama T et al. (2002) Molecular cloning and expression of human chondroitin N-acetylgalactosaminyltransferase: the key enzyme for chain initiation and elongation of chondroitin/dermatan sulfate on the protein linkage region tetrasaccharide shared by heparin/heparan sulfate. J Biol Chem. PMID 11788602